A KEGG organism pathway
Organism: Perca flavescens (yellow perch) (Eukaryotes > Animals > Fishes > other Teleostei)
Genes are placed on KEGG's reference pathway by orthology. The organism may not use every step.

Genes
mrpl1 (114555194): large subunit ribosomal protein L1 [K02863]
mrpl10 (114548445): large subunit ribosomal protein L10 [K02864]
rpl10a (114558447): large subunit ribosomal protein L10Ae [K02865]
rpl10 (114559120): large subunit ribosomal protein L10e [K02866]
mrpl11 (114563143): large subunit ribosomal protein L11 [K02867]
rpl11 (114568182): large subunit ribosomal protein L11e [K02868]
rpl12 (114557561): large subunit ribosomal protein L12e [K02870]
mrpl13 (114556609): large subunit ribosomal protein L13 [K02871]
rpl13a (114547151): large subunit ribosomal protein L13Ae [K02872]
rpl13 (114558656): large subunit ribosomal protein L13e [K02873]
mrpl14 (114572188): large subunit ribosomal protein L14 [K02874]
rpl14 (114568750): large subunit ribosomal protein L14e [K02875]
mrpl15 (114549349): large subunit ribosomal protein L15 [K02876]
rpl15 (114568320): large subunit ribosomal protein L15e [K02877]
mrpl16 (114560384): large subunit ribosomal protein L16 [K02878]
mrpl17 (114556628): large subunit ribosomal protein L17 [K02879]
rpl17 (114570801): large subunit ribosomal protein L17e [K02880]
mrpl18 (114563111): large subunit ribosomal protein L18 [K02881]
rpl18a (114550025): large subunit ribosomal protein L18Ae [K02882]
rpl18 (114557761): large subunit ribosomal protein L18e [K02883]
mrpl19 (114572930): large subunit ribosomal protein L19 [K02884]
114547880: large subunit ribosomal protein L19e [K02885]
rpl19 (114570089): large subunit ribosomal protein L19e [K02885]
mrpl2 (114571957): large subunit ribosomal protein L2 [K02886]
mrpl20 (114553883): large subunit ribosomal protein L20 [K02887]
mrpl21 (114548670): large subunit ribosomal protein L21 [K02888]
rpl21 (114549575): large subunit ribosomal protein L21e [K02889]
mrpl22 (114566582): large subunit ribosomal protein L22 [K02890]
rpl22l1 (114548977): large subunit ribosomal protein L22e [K02891]
rpl22 (114553771): large subunit ribosomal protein L22e [K02891]
114559342: large subunit ribosomal protein L22e [K02891]
mrpl23 (114560285): large subunit ribosomal protein L23 [K02892]
rpl23a (114566358): large subunit ribosomal protein L23Ae [K02893]
rpl23 (114569275): large subunit ribosomal protein L23e [K02894]
mrpl24 (114568054): large subunit ribosomal protein L24 [K02895]
rsl24d1 (114559994): large subunit ribosomal protein L24e [K02896]
rpl24 (114563787): large subunit ribosomal protein L24e [K02896]
rpl26 (114562526): large subunit ribosomal protein L26e [K02898]
mrpl27 (114548712): large subunit ribosomal protein L27 [K02899]
rpl27a (114559912): large subunit ribosomal protein L27Ae [K02900]
rpl27 (114570280): large subunit ribosomal protein L27e [K02901]
mrpl28 (114552473): large subunit ribosomal protein L28 [K02902]
rpl28 (114571598): large subunit ribosomal protein L28e [K02903]
rpl29 (114554180): large subunit ribosomal protein L29e [K02905]
mrpl3 (114568786): large subunit ribosomal protein L3 [K02906]
mrpl30 (114564417): large subunit ribosomal protein L30 [K02907]
rpl30 (114568090): large subunit ribosomal protein L30e [K02908]
rpl31 (114550930): large subunit ribosomal protein L31e [K02910]
mrpl32 (114557423): large subunit ribosomal protein L32 [K02911]
rpl32 (114559454): large subunit ribosomal protein L32e [K02912]
mrpl33 (114546376): large subunit ribosomal protein L33 [K02913]
mrpl34 (114565639): large subunit ribosomal protein L34 [K02914]
rpl34 (114545613): large subunit ribosomal protein L34e [K02915]
mrpl35 (114547238): large subunit ribosomal protein L35 [K02916]
rpl35a (114552444): large subunit ribosomal protein L35Ae [K02917]
rpl35 (114556174): large subunit ribosomal protein L35e [K02918]
mrpl36 (114568774): large subunit ribosomal protein L36 [K02919]
rpl36 (114561355): large subunit ribosomal protein L36e [K02920]
rpl37a (114565275): large subunit ribosomal protein L37Ae [K02921]
rpl37 (114571043): large subunit ribosomal protein L37e [K02922]
rpl38 (114548078): large subunit ribosomal protein L38e [K02923]
rpl39 (114563400): large subunit ribosomal protein L39e [K02924]
rpl3 (114569334): large subunit ribosomal protein L3e [K02925]
rpl3l (114569484): large subunit ribosomal protein L3e [K02925]
mrpl4 (114548532): large subunit ribosomal protein L4 [K02926]
uba52 (114561363): ubiquitin-60S ribosomal protein L40 [K02927]
rpl36a (114562539): large subunit ribosomal protein L44e [K02929]
rpl4 (114559599): large subunit ribosomal protein L4e [K02930]
rpl5b (114561156): 60S ribosomal protein L5 [K02932]
rpl5a (114565539): 60S ribosomal protein L5-like [K02932]
rpl6 (114555733): large subunit ribosomal protein L6e [K02934]
mrpl12 (114569228): large subunit ribosomal protein L7/L12 [K02935]
rpl7a (114571103): large subunit ribosomal protein L7Ae [K02936]
rpl7 (114549151): large subunit ribosomal protein L7e [K02937]
rpl8 (114564119): large subunit ribosomal protein L8e [K02938]
mrpl9 (114568361): large subunit ribosomal protein L9 [K02939]
rpl9 (114547264): large subunit ribosomal protein L9e [K02940]
rplp0 (114553818): large subunit ribosomal protein LP0 [K02941]
rplp1 (114568131): large subunit ribosomal protein LP1 [K02942]
mrps10 (114573531): small subunit ribosomal protein S10 [K02946]
rps10 (114554437): small subunit ribosomal protein S10e [K02947]
mrps11 (114557186): small subunit ribosomal protein S11 [K02948]
rps11 (114569233): small subunit ribosomal protein S11e [K02949]
mrps12 (114557670): small subunit ribosomal protein S12 [K02950]
rps13 (114559854): small subunit ribosomal protein S13e [K02953]
mrps14 (114565653): small subunit ribosomal protein S14 [K02954]
rps14 (114566757): small subunit ribosomal protein S14e [K02955]
mrps15 (114557190): small subunit ribosomal protein S15 [K02956]
rps15a (114547122): small subunit ribosomal protein S15Ae [K02957]
rps15 (114565108): small subunit ribosomal protein S15e [K02958]
mrps16 (114554332): small subunit ribosomal protein S16 [K02959]
rps16 (114549972): small subunit ribosomal protein S16e [K02960]
mrps17 (114566618): small subunit ribosomal protein S17 [K02961]
mrps18c (114570593): small subunit ribosomal protein S18 [K02963]
mrps18a (114573697): small subunit ribosomal protein S18 [K02963]
rps18 (114568076): small subunit ribosomal protein S18e [K02964]
rps19 (114557250): small subunit ribosomal protein S19e [K02966]
mrps2 (114570856): small subunit ribosomal protein S2 [K02967]
rps20 (114549521): small subunit ribosomal protein S20e [K02969]
mrps21 (114567996): small subunit ribosomal protein S21 [K02970]
rps21 (114558869): small subunit ribosomal protein S21e [K02971]
rps23 (114554899): small subunit ribosomal protein S23e [K02973]
rps24 (114572323): small subunit ribosomal protein S24e [K02974]
rps26 (114553992): small subunit ribosomal protein S26e [K02976]
rps27a (114572637): ubiquitin-40S ribosomal protein S27a [K02977]
rps27l (114559960): 40S ribosomal protein S27-like isoform X1 [K02978]
rps28 (114565290): small subunit ribosomal protein S28e [K02979]
rps29 (114573449): small subunit ribosomal protein S29e [K02980]
rps2 (114569775): small subunit ribosomal protein S2e [K02981]
faua (114573163): small subunit ribosomal protein S30e [K02983]
rps3a (114572024): small subunit ribosomal protein S3Ae [K02984]
rps3 (114552398): small subunit ribosomal protein S3e [K02985]
rps4x (114545658): small subunit ribosomal protein S4e [K02987]
mrps5 (114572021): small subunit ribosomal protein S5 [K02988]
rps5 (114568089): small subunit ribosomal protein S5e [K02989]
mrps6 (114571706): small subunit ribosomal protein S6 [K02990]
rps6 (114564334): 40S ribosomal protein S6 [K02991]
mrps7 (114568970): small subunit ribosomal protein S7 [K02992]
rps7 (114572724): small subunit ribosomal protein S7e [K02993]
rps8a (114565635): small subunit ribosomal protein S8e [K02995]
mrps9 (114551199): small subunit ribosomal protein S9 [K02996]
rps9 (114557076): small subunit ribosomal protein S9e [K02997]
rpsa (114570282): small subunit ribosomal protein SAe [K02998]
rack1 (114563058): guanine nucleotide-binding protein subunit beta-2-like 1 protein [K14753]
mrpl58 (114548423): peptidyl-tRNA hydrolase ICT1, mitochondrial [K15033; EC 3.1.1.29]
mrps18b (114568828): small subunit ribosomal protein S18b, mitochondrial [K16174]
aurkaip1 (114559134): aurora kinase A-interacting protein (small subunit ribosomal protein S38) [K16830]
mrps22 (114552501): small subunit ribosomal protein S22 [K17401]
mrps23 (114553389): small subunit ribosomal protein S23 [K17402]
mrps24 (114571235): small subunit ribosomal protein S24 [K17403]
mrps25 (114558101): small subunit ribosomal protein S25 [K17404]
mrps26 (114546339): small subunit ribosomal protein S26 [K17405]
mrps27 (114555690): small subunit ribosomal protein S27 [K17406]
114573590: small subunit ribosomal protein S28 [K17407]
dap3 (114557802): 28S ribosomal protein S29, mitochondrial [K17408]
mrps30 (114555370): small subunit ribosomal protein S30 [K17409]
mrps31 (114566807): small subunit ribosomal protein S31 [K17410]
mrps33 (114550310): small subunit ribosomal protein S33 [K17411]
mrps34 (114569933): small subunit ribosomal protein S34 [K17412]
mrps35 (114560282): small subunit ribosomal protein S35 [K17413]
kgd4 (114555155): small subunit ribosomal protein S36 [K17414]
mrpl37 (114565249): large subunit ribosomal protein L37 [K17418]
mrpl38 (114547758): large subunit ribosomal protein L38 [K17419]
mrpl39 (114551143): large subunit ribosomal protein L39 [K17420]
mrpl41 (114555281): large subunit ribosomal protein L41 [K17422]
mrpl42 (114550202): large subunit ribosomal protein L42 [K17423]
mrpl43 (114547796): large subunit ribosomal protein L43 [K17424]
mrpl44 (114553353): large subunit ribosomal protein L44 [K17425; EC 3.1.26.-]
mrpl46 (114556710): large subunit ribosomal protein L46 [K17427]
mrpl47 (114561780): large subunit ribosomal protein L47 [K17428]
mrpl48 (114545765): large subunit ribosomal protein L48 [K17429]
mrpl49 (114558922): large subunit ribosomal protein L49 [K17430]
mrpl51 (114557536): large subunit ribosomal protein L51 [K17432]
mrpl52 (114545911): large subunit ribosomal protein L52 [K17433]
mrpl54 (114561407): large subunit ribosomal protein L54 [K17435]
mrpl55 (114561879): large subunit ribosomal protein L55 [K17436]
ptcd3 (114563163): pentatricopeptide repeat domain-containing protein 3, mitochondrial isoform X1 [K17659]

This pathway is Ribosome - Perca flavescens (yellow perch).
KEGG pathway pflv03010
Class: Genetic Information Processing > Translation
